One subsystem of AGORA2 Brevibacterium senegalense JC43, a genome-scale metabolic model of Brevibacterium senegalense JC43, version 2.01: 4 reactions and 2 genes.

reaction | equation | compartment | EC | gene rule | PMID
Myo-inositol-1-phosphate isomerase | 1D-myo-inositol 1-phosphate(2-) <=> D-Glucose 6-phosphate | cytosol | 5.5.1.4 | HGBR_RS09645 | -
Myo-Inositol 1-Phosphatase | H2O + 1D-myo-inositol 1-phosphate(2-) => myo-inositol + phosphate | cytosol | 3.1.3.25 | HGBR_RS18750 | -
Myo-Inositol 3-Phosphatase | H2O + 1D-myo-inositol 3-phosphate(2-) => myo-inositol + phosphate | cytosol | 3.1.3.25 | HGBR_RS18750 | -
Myo-Inositol 4-Phosphatase | H2O + 1D-myo-inositol 4-phosphate(2-) => myo-inositol + phosphate | cytosol | 3.1.3.25 | HGBR_RS18750 | -

Genes: HGBR_RS09645, HGBR_RS18750

Subsystem: Inositol phosphate metabolism